D-ribose degradation in Mycobacterium conspicuum

Class: Carbohydrate metabolism. Proteins placed by automatic annotation (unreviewed entries).

Sub-pathway: D-ribose 5-phosphate from beta-D-ribopyranose
Step 2 of 2: ribokinase (EC 2.7.1.15). Genes: rbsK_1 (MCNS_36100, A0A1X1T001)
  D-ribose + ATP = D-ribose 5-phosphate + ADP + H(+) [RHEA:13697]
